lipid IVA biosynthesis (generic) in Hypericibacter adhaerens
Subsystem of Hypericibacter-adhaerens (paromita98/RECONSTRUCTION-OF-GENOME-SCALE-METABOLIC-MODEL), a genome-scale metabolic model of Hypericibacter adhaerens. It holds 6 reactions and 3 genes.

1. (R)-3-Hydroxytetradecanoly-[acyl-carrier-protein]:UDP-N-acetyl-glucosamine 3-O-(3-hydroxytetradecanoyl)transferase (rxn06729_c0), EC 2.3.1.129
   UDP-N-acetylglucosamine + HMA => UDP-3-O-(beta-hydroxymyristoyl)-N-acetylglucosamine + ACP  (cytosol)
   Genes: NZ_CP042582_1_2578558_2577824

2. UDP-3-O-[(3R)-3-hydroxymyristoyl]-N-acetylglucosamine amidohydrolase (rxn03146_c0), EC 3.5.1.108
   H2O + UDP-3-O-(beta-hydroxymyristoyl)-N-acetylglucosamine <=> Acetate + UDP-3-O-(beta-hydroxymyristoyl)-D-glucosamine  (cytosol)
   Genes: NZ_CP042582_1_1267974_1267138

3. (3R)-3-hydroxymyristoyl-[acyl-carrier protein]:UDP-3-O-[(3R)-3-hydroxymyristoyl]-alpha-D-glucosamine N-acetyltransferase (rxn06723_c0), EC 2.3.1.191
   UDP-3-O-(beta-hydroxymyristoyl)-D-glucosamine + HMA => H+ + UDP-2,3-bis(3-hydroxytetradecanoyl)glucosamine + ACP  (cytosol)

4. UDP-2,3-bis[(3R)-3-hydroxymyristoyl]-alpha-D-glucosamine 2,3-bis[(3R)-3-hydroxymyristoyl]-beta-D-glucosaminyl 1-phosphate phosphohydrolase (rxn03130_c0), EC 3.6.1.54
   H2O + UDP-2,3-bis(3-hydroxytetradecanoyl)glucosamine => 2 H+ + UMP + Lipid X  (cytosol)

5. UDP-2,3-bis(3-hydroxytetradecanoyl)glucosamine:2,3-bis-(3-hydroxytetradecanoyl)-alpha-D-glucosaminyl-1-phosphate 2,3-bis(3-hydroxytetradecanoyl)-glucosaminyltransferase (rxn03159_c0), EC 2.4.1.182
   UDP-2,3-bis(3-hydroxytetradecanoyl)glucosamine + Lipid X <=> UDP + Lipid A disaccharide  (cytosol)
   Genes: NZ_CP042582_1_2576899_2575874

6. ATP:2,3,2',3'-tetrakis(3-hydroxytetradecanoyl)-D-glucosaminyl-beta-D-1,6-glucosaminyl-alpha-phosphate 4-O'-phosphotransferase (rxn03181_c0), EC 2.7.1.130
   ATP + Lipid A disaccharide => H+ + ADP + Lipid IV(A)  (cytosol)

Genes: NZ_CP042582_1_1267974_1267138, NZ_CP042582_1_2576899_2575874, NZ_CP042582_1_2578558_2577824